Pathway: Cardiac muscle contraction - Gekko japonicus (Schlegel's Japanese gecko)
KEGG pathway gja04260
Organism: Gekko japonicus (Schlegel's Japanese gecko) (Eukaryotes > Animals > Reptiles > Squamata)
The steps and any description are KEGG's general ones. This genome's genes are matched to them by orthology.
Class: Organismal Systems > Circulatory system

Interactions and regulation (reference wiring, genes placed by orthology):
The complex of TRDN/107107107 [TRDN] + ASPH + 107120023 [RYR2] binds CASQ2.
Calcium cation binds TNNC1.
TNNC1 binds TNNI3 and TNNT2.
TNNI3 binds TNNT2.
TNNI3 dissociates from 107118263 [ACTC1]/107121602 [ACTC1].
TNNT2 binds TPM1 group (TPM1, TPM4, 107117066 [TPM3], 107117103 [TPM3]).
TPM1 group binds 107118263 [ACTC1]/107121602 [ACTC1].
107118263 [ACTC1]/107121602 [ACTC1] binds MYL2 group (MYL2, MYL4, 107105618 [MYH6_7], 107107576 [MYH6_7], 107123952 [MYL3]).
Calcium cation dissociates from TNNC1.
TNNI3 binds 107118263 [ACTC1]/107121602 [ACTC1].
TNNT2 binds TNNC1.
107118263 [ACTC1]/107121602 [ACTC1] dissociates from MYL2 group.

Genes:
107107068: cytochrome b-c1 complex subunit Rieske, mitochondrial-like [K00411; EC 7.1.1.8]
107114139: cytochrome b-c1 complex subunit Rieske, mitochondrial-like [K00411; EC 7.1.1.8]
CYTB (26044436): ubiquinol-cytochrome c reductase cytochrome b subunit [K00412]
107115297: ubiquinol-cytochrome c reductase cytochrome c1 subunit [K00413]
107124495: ubiquinol-cytochrome c reductase core subunit 1 [K00414]
107123055: ubiquinol-cytochrome c reductase core subunit 2 [K00415]
107119483: ubiquinol-cytochrome c reductase subunit 6 [K00416]
107109258: ubiquinol-cytochrome c reductase subunit 7 [K00417]
GekBS039P (107108403): ubiquinol-cytochrome c reductase subunit 8 [K00418]
107122291: ubiquinol-cytochrome c reductase subunit 9 [K00419]
107106804: ubiquinol-cytochrome c reductase subunit 10 [K00420]
ASPH (107114049): aspartate beta-hydroxylase [K00476; EC 1.14.11.16]
ATP1A1 (107109259): ATPase Na+/K+ transporting subunit alpha 1 [K01539; EC 7.2.2.13]
107122231: sodium/potassium-transporting ATPase subunit alpha-3-like [K01539; EC 7.2.2.13]
107126069: sodium/potassium-transporting ATPase subunit alpha-2 [K01539; EC 7.2.2.13]
ATP1B1 (107110300): ATPase Na+/K+ transporting subunit beta 1 [K01540]
ATP1B3 (107112362): ATPase Na+/K+ transporting subunit beta 3 [K01540]
ATP1B2 (107121089): ATPase Na+/K+ transporting subunit beta 2 [K01540]
ATP1B4 (107123739): ATPase Na+/K+ transporting family member beta 4 [K01540]
COX1 (26044427): cytochrome c oxidase subunit I [K02256; EC 7.1.1.9]
COX2 (26044429): cytochrome c oxidase subunit 2 [K02261]
COX3 (26044407): cytochrome c oxidase subunit 3 [K02262]
107123752: cytochrome c oxidase subunit 4 [K02263]
107110655: cytochrome c oxidase subunit 5a [K02264]
BS010 (107107829): cytochrome c oxidase subunit 5b [K02265]
107106210: cytochrome c oxidase subunit 6A2, mitochondrial [K02266]
107126082: cytochrome c oxidase subunit 6A2, mitochondrial [K02266]
107105826: cytochrome c oxidase subunit 6c [K02268]
GekBS043P (107108975): cytochrome c oxidase subunit 7a [K02270]
COX7A2L (107116128): cytochrome c oxidase subunit 7a [K02270]
107123231: cytochrome c oxidase subunit 7b [K02271]
107107225: cytochrome c oxidase subunit 7c [K02272]
CACNA1C (107120231): calcium voltage-gated channel subunit alpha1 C [K04850]
CACNA1D (107116832): calcium voltage-gated channel subunit alpha1 D [K04851]
107117359: voltage-dependent calcium channel L type alpha-1F [K04853]
CACNA1S (107110972): calcium voltage-gated channel subunit alpha1 S [K04857]
CACNA2D1 (107124567): calcium voltage-gated channel auxiliary subunit alpha2delta 1 [K04858]
CACNA2D2 (107116010): calcium voltage-gated channel auxiliary subunit alpha2delta 2 [K04859]
CACNA2D3 (107109400): calcium voltage-gated channel auxiliary subunit alpha2delta 3 [K04860]
CACNA2D4 (107120232): calcium voltage-gated channel auxiliary subunit alpha2delta 4 [K04861]
CACNB1 (107118450): calcium voltage-gated channel auxiliary subunit beta 1 [K04862]
CACNB2 (107113294): calcium voltage-gated channel auxiliary subunit beta 2 [K04863]
CACNB3 (107120883): calcium voltage-gated channel auxiliary subunit beta 3 [K04864]
CACNB4 (107125599): calcium voltage-gated channel auxiliary subunit beta 4 [K04865]
CACNG1 (107107951): calcium voltage-gated channel auxiliary subunit gamma 1 [K04866]
CACNG2 (107123263): calcium voltage-gated channel auxiliary subunit gamma 2 [K04867]
CACNG3 (107106275): calcium voltage-gated channel auxiliary subunit gamma 3 [K04868]
CACNG4 (107107946): calcium voltage-gated channel auxiliary subunit gamma 4 [K04869]
CACNG5 (107107943): calcium voltage-gated channel auxiliary subunit gamma 5 [K04870]
CACNG6 (107113141): calcium voltage-gated channel auxiliary subunit gamma 6 [K04871]
CACNG7 (107113155): calcium voltage-gated channel auxiliary subunit gamma 7 [K04872]
CACNG8 (107113126): calcium voltage-gated channel auxiliary subunit gamma 8 [K04873]
107120023: ryanodine receptor 2-like [K04962]
SLC9A1 (107110810): solute carrier family 9 member A1 [K05742]
SLC8A3 (107107692): solute carrier family 8 member A3 [K05849]
107115194: sodium/calcium exchanger 1-like [K05849]
SLC8A1 (107119826): solute carrier family 8 member A1 [K05849]
107107698: sarcoplasmic/endoplasmic reticulum calcium ATPase 3 [K05853; EC 7.2.2.10]
ATP2A2 (107115908): ATPase sarcoplasmic/endoplasmic reticulum Ca2+ transporting 2 [K05853; EC 7.2.2.10]
ATP2A1 (107122681): ATPase sarcoplasmic/endoplasmic reticulum Ca2+ transporting 1 [K05853; EC 7.2.2.10]
TNNC1 (107118515): troponin C1, slow skeletal and cardiac type [K05865]
107117066: tropomyosin alpha-3 chain-like [K09290]
107117103: tropomyosin alpha-3 chain [K09290]
MYL2 (107112184): myosin light chain 2 [K10351]
TPM1 (107117899): tropomyosin 1 (alpha) [K10373]
TPM4 (107121701): tropomyosin 4 [K10375]
SLC9A7 (107110230): solute carrier family 9 member A7 [K12041]
SLC9A6 (107121165): solute carrier family 9 member A6 [K12041]
TNNI3 (107118434): troponin I3, cardiac type [K12044]
TNNT2 (107114778): troponin T2, cardiac type [K12045]
107118263: actin, alpha cardiac muscle 1-like [K12314]
107121602: actin, alpha cardiac muscle 1 [K12314]
107123952: myosin light chain 1, cardiac muscle [K12749]
MYL4 (107118448): myosin light chain 4 [K12750]
107105618: myosin-6 [K17751]
107107576: myosin-7-like [K17751]
CASQ2 (107109452): calsequestrin 2 [K23445]
TRDN (107107106): triadin [K23449]
107107107: triadin [K23449]
